Butanoate metabolism - Halomonas elongata
KEGG pathway hel00650
Organism: Halomonas elongata (Prokaryotes > Bacteria > other Gammaproteobacteria > Halomonas)
Projected from a reference pathway through KEGG orthologs, so not all of it need apply to this organism.
Class: Metabolism > Carbohydrate metabolism

[GABA (gamma-Aminobutyrate) shunt (module M00027, partly present)]
1) L-Glutamate => 4-Aminobutanoate. Reaction R00261. No gene is listed for this step.
2) 4-Aminobutanoate <=> Succinate semialdehyde. 4-Aminobutanoate + 2-Oxoglutarate <=> Succinate semialdehyde + L-Glutamate (R01648, EC 2.6.1.19). Catalysed by 4-aminobutyrate aminotransferase / (S)-3-amino-2-methylpropionate transaminase / 5-aminovalerate transaminase: gabT1 (HELO_3082).
3) Succinate semialdehyde => Succinate. Succinate semialdehyde + NAD+ + H2O <=> Succinate + NADH + H+ (R00713, EC 1.2.1.16). Catalysed by succinate-semialdehyde dehydrogenase / glutarate-semialdehyde dehydrogenase: gabD1 (HELO_3081), gabD2 (HELO_2175). Alternatively: Succinate semialdehyde + NADP+ + H2O <=> Succinate + NADPH + H+ (R00714, EC 1.2.1.16, 1.2.1.79). Catalysed by succinate-semialdehyde dehydrogenase / glutarate-semialdehyde dehydrogenase: gabD1, gabD2.

[Ketone body biosynthesis, acetyl-CoA => acetoacetate/3-hydroxybutyrate/acetone (module M00088, partly present)]
1) Acetyl-CoA <=> Acetoacetyl-CoA. 2 Acetyl-CoA <=> CoA + Acetoacetyl-CoA (R00238, EC 2.3.1.9). Catalysed by acetyl-CoA C-acetyltransferase: phbA (HELO_4131), thlA (HELO_2140), HELO_3947.
2) Acetoacetyl-CoA + Acetyl-CoA => (S)-3-Hydroxy-3-methylglutaryl-CoA. Reaction R01978. No gene is listed for this step.
3) (S)-3-Hydroxy-3-methylglutaryl-CoA => Acetoacetate + Acetyl-CoA. (S)-3-Hydroxy-3-methylglutaryl-CoA <=> Acetyl-CoA + Acetoacetate (R01360, EC 4.1.3.4). Catalysed by hydroxymethylglutaryl-CoA lyase: hmgL2 (HELO_1133), hmgL1 (HELO_2935).
4) Acetoacetate <=> (R)-3-Hydroxybutanoate. (R)-3-Hydroxybutanoate + NAD+ <=> Acetoacetate + NADH + H+ (R01361, EC 1.1.1.30). Catalysed by 3-hydroxybutyrate dehydrogenase: bdh (HELO_2542).
5) From the product of step 3: Acetoacetate => Acetone. Reaction R01366. No gene is listed for this step.

[Further reactions]
Acetoacetate <=> Acetoacetyl-CoA. Succinyl-CoA + Acetoacetate <=> Succinate + Acetoacetyl-CoA (R00410, EC 2.8.3.5). Catalysed by 3-oxoacid CoA-transferase subunit A: scoA (HELO_2537); 3-oxoacid CoA-transferase subunit B: scoB (HELO_2538).
Acetoacetate => Acetoacetyl-CoA. ATP + Acetoacetate + CoA <=> AMP + Diphosphate + Acetoacetyl-CoA (R01357, EC 6.2.1.16). Catalysed by acetoacetyl-CoA synthetase: HELO_2535.
Propan-2-ol <=> Acetone. Propan-2-ol + NAD+ <=> Acetone + NADH + H+ (R10703, EC 1.1.1.-). Catalysed by alcohol dehydrogenase: HELO_2499.
Succinate <=> Fumarate. Quinone + Succinate <=> Hydroquinone + Fumarate (R02164, EC 1.3.5.1). Catalysed by succinate dehydrogenase flavoprotein subunit: sdhA (HELO_3114); succinate dehydrogenase iron-sulfur subunit: sdhB (HELO_3113); succinate dehydrogenase cytochrome b subunit: sdhC (HELO_3116); succinate dehydrogenase membrane anchor subunit: sdhD (HELO_3115).
(R)-Malate <=> Pyruvate. (R)-Malate + NAD+ <=> Pyruvate + CO2 + NADH + H+ (R00215, EC 1.1.1.83). Catalysed by tartrate dehydrogenase/decarboxylase / D-malate dehydrogenase: dmlA (HELO_1564).
Pyruvate => (S)-2-Acetolactate. (S)-2-Acetolactate + CO2 <=> 2 Pyruvate (R00226, EC 2.2.1.6). Catalysed by acetolactate synthase I/II/III large subunit: aruI2 (HELO_1296), ilvI (HELO_1333), aruI1 (HELO_2761); acetolactate synthase I/III small subunit: ilvH (HELO_1334).
(R)-Acetoin <=> (R,R)-Butane-2,3-diol. (R,R)-Butane-2,3-diol + NAD+ <=> (R)-Acetoin + NADH + H+ (R02946, EC 1.1.1.4). Catalysed by meso-butanediol dehydrogenase / (S,S)-butanediol dehydrogenase / diacetyl reductase: HELO_3970B.
Diacetyl => (R)-Acetoin. (R)-Acetoin + NAD+ <=> Diacetyl + NADH + H+ (R02855, EC 1.1.1.303). Catalysed by meso-butanediol dehydrogenase / (S,S)-butanediol dehydrogenase / diacetyl reductase: HELO_3970B.
Diacetyl => (S)-Acetoin. Diacetyl + NADH + H+ <=> (S)-Acetoin + NAD+ (R09078, EC 1.1.1.304). Catalysed by meso-butanediol dehydrogenase / (S,S)-butanediol dehydrogenase / diacetyl reductase: HELO_3970B.
(S)-Acetoin <=> (S,S)-Butane-2,3-diol. (S,S)-Butane-2,3-diol + NAD+ <=> (S)-Acetoin + NADH + H+ (R03707, EC 1.1.1.76). Catalysed by meso-butanediol dehydrogenase / (S,S)-butanediol dehydrogenase / diacetyl reductase: HELO_3970B.
Crotonoyl-CoA => Butanoyl-CoA. Butanoyl-CoA + NAD+ <=> Crotonoyl-CoA + NADH + H+ (R01171, EC 1.3.1.44). Catalysed by enoyl-[acyl-carrier protein] reductase / trans-2-enoyl-CoA reductase (NAD+): fabV (HELO_1411).
Crotonoyl-CoA <=> (S)-3-Hydroxybutanoyl-CoA. (S)-3-Hydroxybutanoyl-CoA <=> Crotonoyl-CoA + H2O (R03026, EC 4.2.1.150, 4.2.1.17). Catalysed by short-chain-enoyl-CoA hydratase: crt (HELO_3138); 3-hydroxyacyl-CoA dehydrogenase / enoyl-CoA hydratase / 3-hydroxybutyryl-CoA epimerase / enoyl-CoA isomerase: fadB (HELO_1758).
(S)-3-Hydroxybutanoyl-CoA <=> Acetoacetyl-CoA. (S)-3-Hydroxybutanoyl-CoA + NAD+ <=> Acetoacetyl-CoA + NADH + H+ (R01975, EC 1.1.1.35). Catalysed by 3-hydroxyacyl-CoA dehydrogenase / enoyl-CoA hydratase / 3-hydroxybutyryl-CoA epimerase / enoyl-CoA isomerase: fadB.
(S)-3-Hydroxybutanoyl-CoA <=> (R)-3-Hydroxybutanoyl-CoA (R03276, EC 5.1.2.3). Catalysed by 3-hydroxyacyl-CoA dehydrogenase / enoyl-CoA hydratase / 3-hydroxybutyryl-CoA epimerase / enoyl-CoA isomerase: fadB.
(R)-3-Hydroxybutanoyl-CoA <=> Acetoacetyl-CoA. (R)-3-Hydroxybutanoyl-CoA + NADP+ <=> Acetoacetyl-CoA + NADPH + H+ (R01977, EC 1.1.1.36). Catalysed by acetoacetyl-CoA reductase: phbB (HELO_3876).
(R)-3-Hydroxybutanoyl-CoA <=> Poly-beta-hydroxybutyrate. n (R)-3-Hydroxybutanoyl-CoA <=> Poly-beta-hydroxybutyrate + n CoA (R04254, EC 2.3.1.304). Catalysed by poly[(R)-3-hydroxyalkanoate] polymerase subunit PhaC: phbC (HELO_3394).
4-Hydroxybutanoic acid <=> Succinate semialdehyde. 4-Hydroxybutanoic acid + NAD+ <=> Succinate semialdehyde + NADH + H+ (R01644, EC 1.1.1.61). Catalysed by 4-hydroxybutyrate dehydrogenase: HELO_1042.
2-Hydroxyglutarate <=> 2-Hydroxyglutaryl-CoA. Acetyl-CoA + 2-Hydroxyglutarate <=> Acetate + 2-Hydroxyglutaryl-CoA (R04000, EC 2.8.3.12). Catalysed by glutaconate CoA-transferase, subunit A: catI (HELO_3962); glutaconate CoA-transferase, subunit B: catJ (HELO_3961).
Glutaconyl-1-CoA => Crotonoyl-CoA. Glutaconyl-1-CoA <=> Crotonoyl-CoA + CO2 (R03028, EC 1.3.8.6, 7.2.4.5). Catalysed by carboxybiotin decarboxylase: oadB (HELO_3734).
meso-2,3-Butanediol <=> (R)-Acetoin. meso-2,3-Butanediol + NAD+ <=> (R)-Acetoin + NADH + H+ (R10505, EC 1.1.1.-). Catalysed by meso-butanediol dehydrogenase / (S,S)-butanediol dehydrogenase / diacetyl reductase: HELO_3970B.
